Murein Biosynthesis in Promicromonospora sukumoe 327MFSha3 1
Subsystem of EMBL GEMs Promicromonospora sukumoe 327MFSha3 1, a genome-scale metabolic model of Promicromonospora sukumoe 327MFSha3 1. It holds 4 reactions and 3 genes.
The model file names no subsystems; reactions are grouped by the subsystem or pathway that their identifiers have in BiGG, VMH, KEGG or MetaCyc, so a group may be only a fragment of its pathway.

reaction | equation | compartment | EC | gene rule | PMID
MDDCP5pp: Murein D,D-carboxypeptidase (murein5p3p) (periplasm) | H2O + Two linked disacharide pentapeptide and tripeptide murein units (uncrosslinked, middle of chain) → D-Alanine + Two linked disacharide tetrapeptide and tripeptide murein units (uncrosslinked, middle of chain) | periplasm | 3.4.16.4 | - | -
MLDCP2Bpp: Murein L,D-carboxypeptidase (murein4p3p) (periplasm) | H2O + Two linked disacharide tetrapeptide and tripeptide murein units (uncrosslinked, middle of chain) → D-Alanine + Two linked disacharide tripeptide murein units (uncrosslinked, middle of chain) | periplasm | 3.4.17.13 | - | -
MPTG: Murein polymerizing transglycosylase | 2 Undecaprenyl-diphospho-N-acetylmuramoyl-(N-acetylglucosamine)-L-ala-D-glu-meso-2,6-diaminopimeloyl-D-ala-D-ala [cytosol] → 2 H+ [cytosol] + 2 Undecaprenyl diphosphate [cytosol] + Two linked disacharide pentapeptide murein units (uncrosslinked, middle of chain) [periplasm] | several | - | WP_020016694.1 or WP_084467680.1 | -
MCTP1Bpp: Murein crosslinking transpeptidase 1B:(A2pm->A2pm) (periplasm) | Two linked disacharide pentapeptide murein units (uncrosslinked, middle of chain) → D-Alanyl-D-alanine + Two disacharide linked murein units, pentapeptide corsslinked tripeptide (A2pm->A2pm) (middle of chain) | periplasm | - | WP_020017310.1 | -